Tryptophan metabolism - Lacticaseibacillus casei 12A
KEGG pathway lcx00380
Organism: Lacticaseibacillus casei 12A (Prokaryotes > Bacteria > Bacilli > Lacticaseibacillus)
The steps and any description are KEGG's general ones. This genome's genes are matched to them by orthology.
Class: Metabolism > Amino acid metabolism

Reactions
- (Indol-3-yl)acetamide => Indole-3-acetate. (Indol-3-yl)acetamide + H2O <=> Indole-3-acetate + Ammonia (R03096, EC 3.5.1.4). Catalysed by amidase: LCA12A_1802.
- 2-Oxoadipate => Glutaryl-CoA. 2-Oxoadipate + CoA + NAD+ <=> Glutaryl-CoA + CO2 + NADH + H+ (R01933, EC 1.2.1.-). Catalysed by dihydrolipoyl dehydrogenase: LCA12A_1510, LCA12A_1640.
- Acetoacetyl-CoA => Acetyl-CoA. 2 Acetyl-CoA <=> CoA + Acetoacetyl-CoA (R00238, EC 2.3.1.9). Catalysed by acetyl-CoA C-acetyltransferase: LCA12A_0115.
